L-valine biosynthesis in Rhodopirellula maiorica SM1

Class: Amino-acid biosynthesis. Proteins placed by automatic annotation (unreviewed entries).

Sub-pathway: L-valine from pyruvate
Step 1 of 4: acetolactate synthase (EC 2.2.1.6). Genes: RMSM_00512 (M5RTD6), RMSM_03976 (M5RUM5)
  2 pyruvate + H(+) = (2S)-2-acetolactate + CO2 [RHEA:25249]
Step 2 of 4: ketol-acid reductoisomerase (NADP(+)) (EC 1.1.1.86); ketol-acid reductoisomerase [NAD(P)(+)] (EC 1.1.1.383). Genes: ilvC (RMSM_03977, M5RIF6)
  (2R)-2,3-dihydroxy-3-methylbutanoate + NADP(+) = (2S)-2-acetolactate + NADPH + H(+) [RHEA:22068]
  (2R,3R)-2,3-dihydroxy-3-methylpentanoate + NADP(+) = (S)-2-ethyl-2-hydroxy-3-oxobutanoate + NADPH + H(+) [RHEA:13493]
Step 3 of 4: dihydroxy-acid dehydratase (EC 4.2.1.9). Genes: ilvD (RMSM_03467, M5RJX4)
  (2R,3R)-2,3-dihydroxy-3-methylpentanoate = (S)-3-methyl-2-oxopentanoate + H2O [RHEA:27694]
  (2R)-2,3-dihydroxy-3-methylbutanoate = 3-methyl-2-oxobutanoate + H2O [RHEA:24809]
Step 4 of 4: branched-chain-amino-acid transaminase (EC 2.6.1.42). Genes: ilvE (RMSM_05995, M5RDC8)
  L-isoleucine + 2-oxoglutarate = (S)-3-methyl-2-oxopentanoate + L-glutamate [RHEA:24801]
  L-valine + 2-oxoglutarate = 3-methyl-2-oxobutanoate + L-glutamate [RHEA:24813]
  L-leucine + 2-oxoglutarate = 4-methyl-2-oxopentanoate + L-glutamate [RHEA:18321]
